One subsystem of 2509433.3 (emmamglass/ProbioticsAndWomensHealth), a genome-scale metabolic model of Senegalimassilia faecalis: 12 reactions and 11 genes.
The model file names no subsystems; reactions are grouped by the subsystem or pathway that their identifiers have in BiGG, VMH, KEGG or MetaCyc, so a group may be only a fragment of its pathway.
The model names genes by KEGG entries, such as sagm:BSA_17730. These are probably homologs, not this organism's own genes.

1. Phosphatidylglycerophosphate phosphohydrolase, EC 3.1.3.27
   Phosphatidylglycerophosphate + H2O <=> Phosphatidylglycerol + Phosphate  (cytosol)
   Genes: sagm:BSA_17730 or saln:SALB1_0672

2. Cdp-Diacylglycerol:Phosphatidylglycerol 3-Phosphatidyltransferase, EC 2.7.8.-
   CDP-diacylglycerol + Phosphatidylglycerol <=> Cardiolipin + CMP + H+  (cytosol)
   Genes: ele:Elen_1576

3. Phsophatidyl-L-serine carboxy-lyase, EC 4.1.1.65
   ps_BS + H+ <=> CO2 + Phosphatidylethanolamine  (cytosol)
   Genes: lst:LSS_02669 or laj:A0128_11655 or lwl:FHG68_12300

4. Phosphatidylethanolamine phosphatidohydrolase, EC 3.1.4.4
   Phosphatidylethanolamine + H2O <=> 1,2-diacyl-sn-glycerol 3-phosphate + H+ + Aminoethanol  (cytosol)
   Genes: hna:Hneap_2217

5. Phosphatidylcholine phosphatidohydrolase, EC 3.1.4.4
   Lecithin + H2O <=> Choline + H+ + 1,2-diacyl-sn-glycerol 3-phosphate  (cytosol)
   Genes: hna:Hneap_2217

6. CTP:phosphatidate cytidyltransferase, EC 2.7.7.41
   CTP + 1,2-diacyl-sn-glycerol 3-phosphate <=> PPi + CDP-diacylglycerol  (cytosol)
   Genes: ele:Elen_2470

7. S-Adenosyl-L-methionine:phosphatidylethanolamine N-methyltransferase, EC 2.1.1.17
   S-Adenosyl-L-methionine + Phosphatidylethanolamine <=> Phosphatidyl-N-methylethanolamine + S-Adenosyl-homocysteine + H+  (cytosol)
   Genes: sgy:Sgly_0829 or dmi:Desmer_1875

8. S-Adenosyl-L-Methionine:Phosphatidyl-N-Dimethylethanolamine N-Methyltransferase, EC 2.1.1.71
   Phosphatidyl-N-dimethylethanolamine + S-Adenosyl-L-methionine <=> S-Adenosyl-homocysteine + H+ + Lecithin  (cytosol)
   Genes: sgy:Sgly_0829 or dmi:Desmer_1875

9. Phosphatidyl-N-Methylethanolamine N-Methyltransferase, EC 2.1.1.71
   S-Adenosyl-L-methionine + Phosphatidyl-N-methylethanolamine <=> S-Adenosyl-homocysteine + H+ + Phosphatidyl-N-dimethylethanolamine  (cytosol)
   Genes: sgy:Sgly_0829 or dmi:Desmer_1875

10. 1.1.1.8-RXN, EC 1.1.1.94
   Glycerol-3-phosphate + NAD <=> NADH + H+ + Glycerone-phosphate  (cytosol)
   Genes: eyy:EGYY_17580

11. Glycerol-3-Phosphate Dehydrogenase (Nad(P)+)-(Nadp), EC 1.1.1.94
   NADP + Glycerol-3-phosphate <=> NADPH + H+ + Glycerone-phosphate  (cytosol)
   Genes: eyy:EGYY_17580

12. CTP:sn-glycerol-3-phosphate cytidylyltransferase, EC 2.7.7.39
   CTP + Glycerol-3-phosphate <=> CDPglycerol + PPi  (cytosol)

Subsystem: Glycerophospholipid metabolism